Organism: Cajanus Cajan
Source: PigeonpeaCyc enzyme list, placed on PMN pathways by enzyme name (computationally predicted pathway/genome database)

Steps:
1. (S)-(+)-allantoin + H2O => H+ + allantoate (EC 3.5.2.5)
   enzyme: allantoinase, encoded by CAJAN_16988.1, CAJAN_16989.1
2. H2O + allantoate => (S)-ureidoglycolate + urea (EC 3.5.3.4)
   no enzyme is linked to this step in the database

Genes (2): CAJAN_16988.1, CAJAN_16989.1

This is the pathway allantoin degradation to ureidoglycolate I (urea producing)

Identifier: PWY-5697
Pathway class: Allantoin Degradation
Evidence in the reference record: computational

Summary (from the reference record of this pathway):
Many organisms that degrade (S)-(+)-allantoin do so with the concomitant production of urea. There are two steps in which urea can form during allantoin degradation, and the first of them is the conversion of allantoate to (S)-ureidoglycolate (other organisms can perform this conversion with production of ammonia, see allantoin degradation to ureidoglycolate II (ammonia producing)). The enzyme responsible for this reaction is allantoicase, also known as allantoate amidinohydrolase. The urea that is formed is usually broken down to ammonia, either directly, by the enzyme urease, or in two steps, via the intermediate urea-1-carboxylate (see Urea Degradation).
